Organism: Aeromicrobium ginsengisoli. Proteins placed by automatic annotation (unreviewed entries).

Sub-pathway: chorismate from D-erythrose 4-phosphate and phosphoenolpyruvate
Step 1 of 7: 3-deoxy-7-phosphoheptulonate synthase (EC 2.5.1.54). Genes: ESP70_003060 (A0A5M4FKK5)
  D-erythrose 4-phosphate + phosphoenolpyruvate + H2O = 7-phospho-2-dehydro-3-deoxy-D-arabino-heptonate + phosphate [RHEA:14717]
Step 2 of 7: 3-dehydroquinate synthase (EC 4.2.3.4). Genes: aroB (ESP70_000360, A0A5M4FGH9)
  7-phospho-2-dehydro-3-deoxy-D-arabino-heptonate = 3-dehydroquinate + phosphate [RHEA:21968]
Step 3 of 7: 3-dehydroquinate dehydratase (EC 4.2.1.10). Genes: aroQ (ESP70_013995, A0A5M4FA45)
  3-dehydroquinate = 3-dehydroshikimate + H2O [RHEA:21096]
Step 5 of 7: shikimate kinase (EC 2.7.1.71). Genes: aroK (ESP70_000355, A0A5M4FI40)
  shikimate + ATP = 3-phosphoshikimate + ADP + H(+) [RHEA:13121]
Step 6 of 7: 3-phosphoshikimate 1-carboxyvinyltransferase (EC 2.5.1.19). Genes: aroA (ESP70_010070, A0A5M4FFR7)
  3-phosphoshikimate + phosphoenolpyruvate = 5-O-(1-carboxyvinyl)-3-phosphoshikimate + phosphate [RHEA:21256]
Step 7 of 7: chorismate synthase (EC 4.2.3.5). Genes: aroC (ESP70_000350, A0A5M4FGH7)
  5-O-(1-carboxyvinyl)-3-phosphoshikimate = chorismate + phosphate [RHEA:21020]

Pathway: chorismate biosynthesis (metabolic intermediate biosynthesis) in Aeromicrobium ginsengisoli.
